Pathway: Glycolysis / Gluconeogenesis - Bombella sp. ESL0368
KEGG pathway bob00010
Organism: Bombella sp. ESL0368 (Prokaryotes > Bacteria > Alphaproteobacteria > Bombella)
Projected from a reference pathway through KEGG orthologs, so not all of it need apply to this organism.
Class: Metabolism > Carbohydrate metabolism

Glycolysis is the process of converting glucose into pyruvate and generating small amounts of ATP (energy) and NADH (reducing power). It is a central pathway that produces important precursor metabolites: six-carbon compounds of glucose-6P and fructose-6P and three-carbon compounds of glycerone-P, glyceraldehyde-3P, glycerate-3P, phosphoenolpyruvate, and pyruvate. Acetyl-CoA, another important precursor metabolite, is produced by oxidative decarboxylation of pyruvate. When the enzyme genes of this pathway are examined in completely sequenced genomes, the reaction steps of three-carbon compounds from glycerone-P to pyruvate form a conserved core module, which is found in almost all organisms and which sometimes contains operon structures in bacterial genomes. Gluconeogenesis is a synthesis pathway of glucose from noncarbohydrate precursors. It is essentially a reversal of glycolysis with minor variations of alternative paths.

## Glycolysis, core module involving three-carbon compounds (module M00002, complete in this genome)
(1) Glycerone phosphate <=> D-Glyceraldehyde 3-phosphate. D-Glyceraldehyde 3-phosphate <=> Glycerone phosphate (R01015, EC 5.3.1.1). Catalysed by triosephosphate isomerase (TIM): tpiA (GN304_04035).
(2) D-Glyceraldehyde 3-phosphate <=> 3-Phospho-D-glyceroyl phosphate. D-Glyceraldehyde 3-phosphate + Orthophosphate + NAD+ <=> 3-Phospho-D-glyceroyl phosphate + NADH + H+ (R01061, EC 1.2.1.12). Catalysed by glyceraldehyde 3-phosphate dehydrogenase (phosphorylating): gap (GN304_07405).
(3) 3-Phospho-D-glyceroyl phosphate <=> 3-Phospho-D-glycerate. ATP + 3-Phospho-D-glycerate <=> ADP + 3-Phospho-D-glyceroyl phosphate (R01512, EC 2.7.2.3). Catalysed by phosphoglycerate kinase: pgk (GN304_07400).
(4) 3-Phospho-D-glycerate <=> 2-Phospho-D-glycerate. 2-Phospho-D-glycerate <=> 3-Phospho-D-glycerate (R01518, EC 5.4.2.11). Catalysed by 2,3-bisphosphoglycerate-dependent phosphoglycerate mutase: gpmA (GN304_04385), gpmA (GN304_02710).
(5) 2-Phospho-D-glycerate <=> Phosphoenolpyruvate. 2-Phospho-D-glycerate <=> Phosphoenolpyruvate + H2O (R00658, EC 4.2.1.11). Catalysed by enolase 1/2/3: GN304_04010.
(6) Phosphoenolpyruvate => Pyruvate. ATP + Pyruvate <=> ADP + Phosphoenolpyruvate (R00200, EC 2.7.1.40). Catalysed by pyruvate kinase: pyk (GN304_03780).

## Pyruvate oxidation, pyruvate => acetyl-CoA (module M00307, complete in this genome)
(1) Pyruvate + Thiamin diphosphate => 2-(alpha-Hydroxyethyl)thiamine diphosphate. Pyruvate + Thiamin diphosphate <=> 2-(alpha-Hydroxyethyl)thiamine diphosphate + CO2 (R00014, EC 1.2.4.1). Catalysed by pyruvate dehydrogenase E1 component subunit alpha: pdhA (GN304_04065); pyruvate dehydrogenase E1 component subunit beta: GN304_04070.
(2) 2-(alpha-Hydroxyethyl)thiamine diphosphate + Enzyme N6-(lipoyl)lysine <=> [Dihydrolipoyllysine-residue acetyltransferase] S-acetyldihydrolipoyllysine + Thiamin diphosphate (R03270, EC 1.2.4.1). Catalysed by pyruvate dehydrogenase E1 component subunit alpha: pdhA; pyruvate dehydrogenase E1 component subunit beta: GN304_04070.
(3) [Dihydrolipoyllysine-residue acetyltransferase] S-acetyldihydrolipoyllysine <=> Acetyl-CoA + Enzyme N6-(dihydrolipoyl)lysine. Acetyl-CoA + Enzyme N6-(dihydrolipoyl)lysine <=> CoA + [Dihydrolipoyllysine-residue acetyltransferase] S-acetyldihydrolipoyllysine (R02569, EC 2.3.1.12). Catalysed by pyruvate dehydrogenase E2 component (dihydrolipoyllysine-residue acetyltransferase): GN304_04075.
Alternative to steps 1-3: Pyruvate => Acetyl-CoA. Pyruvate + CoA + NAD+ <=> Acetyl-CoA + CO2 + NADH + H+ (R00209, EC 1.2.1.104). Catalysed by pyruvate dehydrogenase E1 component subunit alpha: pdhA; pyruvate dehydrogenase E1 component subunit beta: GN304_04070; dihydrolipoyl dehydrogenase: lpdA (GN304_04080); pyruvate dehydrogenase E2 component (dihydrolipoyllysine-residue acetyltransferase): GN304_04075.
(4) Enzyme N6-(dihydrolipoyl)lysine <=> Enzyme N6-(lipoyl)lysine. Enzyme N6-(dihydrolipoyl)lysine + NAD+ <=> Enzyme N6-(lipoyl)lysine + NADH + H+ (R07618, EC 1.8.1.4). Catalysed by dihydrolipoyl dehydrogenase: lpdA.

## Glycolysis (Embden-Meyerhof pathway), glucose => pyruvate (module M00001, partly present)
(1) alpha-D-Glucose => alpha-D-Glucose 6-phosphate. ATP + alpha-D-Glucose <=> ADP + alpha-D-Glucose 6-phosphate (R01786, EC 2.7.1.2). Catalysed by glucokinase: glk (GN304_04590).
(2) alpha-D-Glucose 6-phosphate <=> D-Fructose 6-phosphate (R13199, EC 5.3.1.9). Catalysed by transaldolase / glucose-6-phosphate isomerase: GN304_02620.
(3) D-Fructose 6-phosphate => D-Fructose 1,6-bisphosphate. Reaction R00756 or R05805. No gene is listed for this step.
(4) D-Fructose 1,6-bisphosphate <=> Glycerone phosphate + D-Glyceraldehyde 3-phosphate (R01068, EC 4.1.2.13). Catalysed by fructose-bisphosphate aldolase, class II: fbaA (GN304_08075).
(5) Glycerone phosphate <=> D-Glyceraldehyde 3-phosphate. Reaction R01015 (tpiA), as in step 1 of module M00002.
(6) D-Glyceraldehyde 3-phosphate <=> 3-Phospho-D-glyceroyl phosphate. Reaction R01061 (gap), as in step 2 of module M00002.
(7) 3-Phospho-D-glyceroyl phosphate <=> 3-Phospho-D-glycerate. Reaction R01512 (pgk), as in step 3 of module M00002.
(8) 3-Phospho-D-glycerate <=> 2-Phospho-D-glycerate. Reaction R01518 (gpmA), as in step 4 of module M00002.
(9) 2-Phospho-D-glycerate <=> Phosphoenolpyruvate. Reaction R00658 (GN304_04010), as in step 5 of module M00002.
(10) Phosphoenolpyruvate => Pyruvate. Reaction R00200 (pyk), as in step 6 of module M00002.

## Further reactions
D-Fructose 1,6-bisphosphate => D-Fructose 6-phosphate. D-Fructose 1,6-bisphosphate + H2O <=> D-Fructose 6-phosphate + Orthophosphate (R00762, EC 3.1.3.11). Catalysed by fructose-1,6-bisphosphatase II / sedoheptulose-1,7-bisphosphatase: glpX (GN304_00945).
alpha-D-Glucose <=> beta-D-Glucose (R01602, EC 5.1.3.3). Catalysed by aldose 1-epimerase: GN304_06915, GN304_03415.
beta-D-Glucose => beta-D-Glucose 6-phosphate. ATP + beta-D-Glucose <=> ADP + beta-D-Glucose 6-phosphate (R01600, EC 2.7.1.2). Catalysed by glucokinase: glk.
alpha-D-Glucose 6-phosphate <=> beta-D-Glucose 6-phosphate (R02739, EC 5.3.1.9). Catalysed by transaldolase / glucose-6-phosphate isomerase: GN304_02620.
alpha-D-Glucose 6-phosphate <=> beta-D-Fructose 6-phosphate (R02740, EC 5.3.1.9). Catalysed by transaldolase / glucose-6-phosphate isomerase: GN304_02620.
Ethanol <=> Acetaldehyde. Ethanol + NADP+ <=> Acetaldehyde + NADPH + H+ (R00746, EC 1.1.1.2). Catalysed by alcohol dehydrogenase (NADP+): GN304_07350.
Ethanol <=> Acetaldehyde. Ethanol + NAD+ <=> Acetaldehyde + NADH + H+ (R00754, EC 1.1.1.1). Catalysed by S-(hydroxymethyl)glutathione dehydrogenase / alcohol dehydrogenase: GN304_04855.
Ethanol => Acetaldehyde. Ethanol + Ubiquinone <=> Acetaldehyde + Ubiquinol (R09479, EC 1.1.5.5). Catalysed by alcohol dehydrogenase (quinone), cytochrome c subunit: GN304_08210.

## Modules complete in this genome
Glycolysis, core module involving three-carbon compounds (M00002)
Pyruvate oxidation, pyruvate => acetyl-CoA (M00307)
